Phytohormone action > ethylene > perception and signal transduction > receptor regulatory factor (RTE/RTH)
Salvia bowleyana, MapMan bin assignment (PLAZA 5.0)

Identifier: 11.5.2.2
Parent bin: Phytohormone action > ethylene > perception and signal transduction

Genes assigned to this bin (1):
- SalBow1G8076
